EMBL GEMs Polaromonas naphthalenivorans CJ2: Propanoate metabolism
Organism: Polaromonas naphthalenivorans CJ2
3 reactions and 3 genes.
The model file names no subsystems; reactions are grouped by the subsystem or pathway that their identifiers have in BiGG, VMH, KEGG or MetaCyc, so a group may be only a fragment of its pathway.

reaction | equation | compartment | EC | gene rule | PMID
ACS2: Acetyl-CoA synthase (propionate) | ATP + CoA + Propionate (n-C3:0) -> AMP + Propanoyl-CoA + Diphosphate | cytosol | 6.2.1.17 | WP_011801520.1 | -
PPCOAC: Propionyl-CoA carboxylase | ATP + Bicarbonate + Propanoyl-CoA -> ADP + H+ + (S)-Methylmalonyl-CoA + Phosphate | cytosol | 6.4.1.3 | WP_011801766.1 | -
MMTSAO: (S)-Methylmalonate semialdehyde:NAD+ oxidoreductase (CoA-propanoylating) | CoA + NAD+ + (S)-Methylmalonate semialdehyde -> CO2 + NADH + Propanoyl-CoA | cytosol | 1.2.1.27 | WP_041377462.1 | -